Glycolysis in Vibrio quintilis

Class: Carbohydrate degradation. Proteins placed by automatic annotation (unreviewed entries).

Sub-pathway: D-glyceraldehyde 3-phosphate and glycerone phosphate from D-glucose
Step 2 of 4: glucose-6-phosphate isomerase (EC 5.3.1.9). Genes: pgi (VQ7734_00777, A0A1M7YR13)
  alpha-D-glucose 6-phosphate = beta-D-fructose 6-phosphate [RHEA:11816]
Step 3 of 4: 6-phosphofructokinase (EC 2.7.1.11). Genes: pfkA (VQ7734_04172, A0A1M7Z0N9)
  beta-D-fructose 6-phosphate + ATP = beta-D-fructose 1,6-bisphosphate + ADP + H(+) [RHEA:16109]
Step 4 of 4: fructose-bisphosphate aldolase (EC 4.1.2.13). Genes: fbaA (VQ7734_02914, A0A1M7YX44)
  beta-D-fructose 1,6-bisphosphate = D-glyceraldehyde 3-phosphate + dihydroxyacetone phosphate [RHEA:14729]

Sub-pathway: D-glyceraldehyde 3-phosphate from glycerone phosphate
Step 1 of 1: triose-phosphate isomerase (EC 5.3.1.1). Genes: tpiA (VQ7734_03458, A0A1M7YYH2)
  D-glyceraldehyde 3-phosphate = dihydroxyacetone phosphate [RHEA:18585]

Sub-pathway: pyruvate from D-glyceraldehyde 3-phosphate
Step 2 of 5: phosphoglycerate kinase (EC 2.7.2.3). Genes: pgk (VQ7734_02915, A0A1M7YXF2)
  (2R)-3-phosphoglycerate + ATP = (2R)-3-phospho-glyceroyl phosphate + ADP [RHEA:14801]
Step 3 of 5: phosphoglycerate mutase (2,3-diphosphoglycerate-dependent) (EC 5.4.2.11); phosphoglycerate mutase (2,3-diphosphoglycerate-independent) (EC 5.4.2.12). Genes: gpmI (VQ7734_01529, A0A1M7YT29)
  (2R)-2-phosphoglycerate = (2R)-3-phosphoglycerate [RHEA:15901]
Step 4 of 5: phosphopyruvate hydratase (EC 4.2.1.11). Genes: eno (VQ7734_04863, A0A1M7Z293)
  (2R)-2-phosphoglycerate = phosphoenolpyruvate + H2O [RHEA:10164]
Step 5 of 5: pyruvate kinase (EC 2.7.1.40). Genes: pykA (VQ7734_01786, A0A1M7YTT3), pykF (VQ7734_02601, A0A1M7YW71)
  pyruvate + ATP = phosphoenolpyruvate + ADP + H(+) [RHEA:18157]
